# Protein homeostasis > ubiquitin-proteasome system > ubiquitin-fold protein conjugation > URM conjugation

Organism: Oryza sativa Japonica Group
Source: MapMan bin assignment (MapMan store resource 541)

Protein homeostasis > ubiquitin-proteasome system > ubiquitin-fold protein conjugation > URM conjugation > ubiquitin-fold protein (URM1) (1):
LOC4343175

Identifier: 19.2.2.7
Parent bin: Protein homeostasis > ubiquitin-proteasome system > ubiquitin-fold protein conjugation
Child terms with annotated genes: Protein homeostasis > ubiquitin-proteasome system > ubiquitin-fold protein conjugation > URM conjugation > ubiquitin-fold protein (URM1) (1)
